Regulon: LOC_Os03g20900 targets
Species: Oryza sativa Japonica Group
Database: PlantRegMap

Genes with the motif in their promoter (851):
60SP0, ChrSy.fgenesh.gene.16, ChrUn.fgenesh.gene.59, HKT1;3, IRX9L, LOC_Os01g01070, LOC_Os01g02150, LOC_Os01g02890, LOC_Os01g04180, LOC_Os01g06980, LOC_Os01g06990, LOC_Os01g07010, LOC_Os01g08350, LOC_Os01g08420, LOC_Os01g08470, LOC_Os01g08740, LOC_Os01g09570, LOC_Os01g09580, LOC_Os01g10590, LOC_Os01g10930, LOC_Os01g11140, LOC_Os01g12420, LOC_Os01g12610, LOC_Os01g12920, LOC_Os01g13440,
LOC_Os01g13590, LOC_Os01g15934, LOC_Os01g16310, LOC_Os01g17214, LOC_Os01g18150, LOC_Os01g22910, LOC_Os01g23350, LOC_Os01g24780, LOC_Os01g24990, LOC_Os01g25240, LOC_Os01g25340, LOC_Os01g25810, LOC_Os01g25990, LOC_Os01g27590, LOC_Os01g28400, LOC_Os01g31220, LOC_Os01g31610, LOC_Os01g31910, LOC_Os01g32430, LOC_Os01g33290, LOC_Os01g34360, LOC_Os01g35160, LOC_Os01g35910, LOC_Os01g36010, LOC_Os01g36070,
LOC_Os01g37210, LOC_Os01g37240, LOC_Os01g39134, LOC_Os01g40860, LOC_Os01g40920, LOC_Os01g42000, LOC_Os01g42980, LOC_Os01g43470, LOC_Os01g45650, LOC_Os01g45710, LOC_Os01g46010, LOC_Os01g46140, LOC_Os01g47510, LOC_Os01g47520, LOC_Os01g48030, LOC_Os01g48230, LOC_Os01g49130, LOC_Os01g49420, LOC_Os01g49550, LOC_Os01g49810, LOC_Os01g50320, LOC_Os01g50460, LOC_Os01g50580, LOC_Os01g50990, LOC_Os01g51550,
LOC_Os01g56260, LOC_Os01g58010, LOC_Os01g58022, LOC_Os01g58140, LOC_Os01g58150, LOC_Os01g59040, LOC_Os01g59400, LOC_Os01g59420, LOC_Os01g59480, LOC_Os01g60890, LOC_Os01g60960, LOC_Os01g61800, LOC_Os01g62350, LOC_Os01g62420, LOC_Os01g64020, LOC_Os01g64130, LOC_Os01g65310, LOC_Os01g66250, LOC_Os01g66460, LOC_Os01g67180, LOC_Os01g67364, LOC_Os01g67390, LOC_Os01g69140, LOC_Os01g69290, LOC_Os01g69900,
LOC_Os01g70000, LOC_Os01g71840, LOC_Os01g72120, LOC_Os01g72340, LOC_Os01g72820, LOC_Os01g73220, LOC_Os01g73620, LOC_Os01g73950, LOC_Os02g01900, LOC_Os02g02370, LOC_Os02g02550, LOC_Os02g02890, LOC_Os02g03260, LOC_Os02g03550, LOC_Os02g03570, LOC_Os02g04010, LOC_Os02g04380, LOC_Os02g04450, LOC_Os02g05480, LOC_Os02g05490, LOC_Os02g05700, LOC_Os02g06660, LOC_Os02g07624, LOC_Os02g08030, LOC_Os02g08230,
LOC_Os02g09180, LOC_Os02g10590, LOC_Os02g10780, LOC_Os02g13100, LOC_Os02g13390, LOC_Os02g13400, LOC_Os02g13500, LOC_Os02g16220, LOC_Os02g16230, LOC_Os02g16820, LOC_Os02g16830, LOC_Os02g17840, LOC_Os02g20900, LOC_Os02g21700, LOC_Os02g22020, LOC_Os02g23824, LOC_Os02g23950, LOC_Os02g24210, LOC_Os02g24632, LOC_Os02g24850, LOC_Os02g25070, LOC_Os02g25120, LOC_Os02g25650, LOC_Os02g26230, LOC_Os02g26950,
LOC_Os02g26960, LOC_Os02g27210, LOC_Os02g27340, LOC_Os02g28820, LOC_Os02g29160, LOC_Os02g29290, LOC_Os02g30180, LOC_Os02g30930, LOC_Os02g32009, LOC_Os02g32060, LOC_Os02g32320, LOC_Os02g33030, LOC_Os02g33550, LOC_Os02g34100, LOC_Os02g34860, LOC_Os02g35144, LOC_Os02g35980, LOC_Os02g36310, LOC_Os02g37630, LOC_Os02g39060, LOC_Os02g39540, LOC_Os02g39860, LOC_Os02g40200, LOC_Os02g40260, LOC_Os02g41480,
LOC_Os02g42110, LOC_Os02g42690, LOC_Os02g42720, LOC_Os02g43594, LOC_Os02g44570, LOC_Os02g46110, LOC_Os02g46490, LOC_Os02g47290, LOC_Os02g50320, LOC_Os02g50560, LOC_Os02g50890, LOC_Os02g50940, LOC_Os02g51730, LOC_Os02g52290, LOC_Os02g52490, LOC_Os02g53070, LOC_Os02g53110, LOC_Os02g54790, LOC_Os02g55340, LOC_Os02g55500, LOC_Os02g55600, LOC_Os02g56110, LOC_Os02g56520, LOC_Os02g57100, LOC_Os02g58080,
LOC_Os02g58790, LOC_Os03g01160, LOC_Os03g02390, LOC_Os03g04195, LOC_Os03g05240, LOC_Os03g06020, LOC_Os03g07170, LOC_Os03g08200, LOC_Os03g10140, LOC_Os03g10880, LOC_Os03g10960, LOC_Os03g11050, LOC_Os03g12490, LOC_Os03g13614, LOC_Os03g18200, LOC_Os03g18690, LOC_Os03g18700, LOC_Os03g19436, LOC_Os03g19500, LOC_Os03g19840, LOC_Os03g21160, LOC_Os03g22210, LOC_Os03g22655, LOC_Os03g25930, LOC_Os03g27200,
LOC_Os03g27740, LOC_Os03g27820, LOC_Os03g27880, LOC_Os03g29680, LOC_Os03g29690, LOC_Os03g29930, LOC_Os03g30010, LOC_Os03g30934, LOC_Os03g31740, LOC_Os03g31940, LOC_Os03g36720, LOC_Os03g38300, LOC_Os03g39230, LOC_Os03g40460, LOC_Os03g40840, LOC_Os03g40910, LOC_Os03g41080, LOC_Os03g41200, LOC_Os03g42480, LOC_Os03g42500, LOC_Os03g42530, LOC_Os03g43470, LOC_Os03g44970, LOC_Os03g45170, LOC_Os03g45910,
LOC_Os03g46270, LOC_Os03g47574, LOC_Os03g48390, LOC_Os03g48471, LOC_Os03g48870, LOC_Os03g49340, LOC_Os03g50920, LOC_Os03g52340, LOC_Os03g52540, LOC_Os03g53760, LOC_Os03g54170, LOC_Os03g54840, LOC_Os03g55389, LOC_Os03g55980, LOC_Os03g58190, LOC_Os03g58720, LOC_Os03g59520, LOC_Os03g59570, LOC_Os03g60400, LOC_Os03g60810, LOC_Os03g64020, LOC_Os03g64210, LOC_Os04g01490, LOC_Os04g01560, LOC_Os04g02434,
LOC_Os04g02890, LOC_Os04g03130, LOC_Os04g03230, LOC_Os04g03310, LOC_Os04g03796, LOC_Os04g03850, LOC_Os04g04010, LOC_Os04g04400, LOC_Os04g06030, LOC_Os04g07880, LOC_Os04g08070, LOC_Os04g08110, LOC_Os04g08330, LOC_Os04g09560, LOC_Os04g09920, LOC_Os04g10240, LOC_Os04g11700, LOC_Os04g12550, LOC_Os04g13070, LOC_Os04g13560, LOC_Os04g13640, LOC_Os04g14420, LOC_Os04g14810, LOC_Os04g15680, LOC_Os04g15760,
LOC_Os04g15765, LOC_Os04g16874, LOC_Os04g17490, LOC_Os04g17650, LOC_Os04g19430, LOC_Os04g20520, LOC_Os04g21640, LOC_Os04g21830, LOC_Os04g24430, LOC_Os04g25570, LOC_Os04g25670, LOC_Os04g25810, LOC_Os04g27610, LOC_Os04g28390, LOC_Os04g28910, LOC_Os04g30450, LOC_Os04g30630, LOC_Os04g31790, LOC_Os04g31804, LOC_Os04g32390, LOC_Os04g32890, LOC_Os04g33580, LOC_Os04g34860, LOC_Os04g35140, LOC_Os04g37650,
LOC_Os04g37920, LOC_Os04g39190, LOC_Os04g40950, LOC_Os04g42134, LOC_Os04g45220, LOC_Os04g45520, LOC_Os04g45570, LOC_Os04g45780, LOC_Os04g46020, LOC_Os04g47010, LOC_Os04g48180, LOC_Os04g48500, LOC_Os04g51009, LOC_Os04g51080, LOC_Os04g51150, LOC_Os04g51792, LOC_Os04g52460, LOC_Os04g52504, LOC_Os04g52710, LOC_Os04g52880, LOC_Os04g53560, LOC_Os04g54420, LOC_Os04g54460, LOC_Os04g55180, LOC_Os04g55210,
LOC_Os04g56950, LOC_Os04g56960, LOC_Os04g58000, LOC_Os04g58550, LOC_Os05g03850, LOC_Os05g05040, LOC_Os05g05510, LOC_Os05g05730, LOC_Os05g06430, LOC_Os05g08550, LOC_Os05g08860, LOC_Os05g08890, LOC_Os05g09728, LOC_Os05g11850, LOC_Os05g12050, LOC_Os05g12180, LOC_Os05g12190, LOC_Os05g12210, LOC_Os05g13870, LOC_Os05g15240, LOC_Os05g18750, LOC_Os05g18920, LOC_Os05g19954, LOC_Os05g20039, LOC_Os05g22670,
LOC_Os05g23130, LOC_Os05g23320, LOC_Os05g23950, LOC_Os05g24910, LOC_Os05g27130, LOC_Os05g27500, LOC_Os05g28540, LOC_Os05g28860, LOC_Os05g29020, LOC_Os05g29110, LOC_Os05g32000, LOC_Os05g32670, LOC_Os05g33030, LOC_Os05g33660, LOC_Os05g34980, LOC_Os05g36980, LOC_Os05g37720, LOC_Os05g38720, LOC_Os05g39480, LOC_Os05g39650, LOC_Os05g40285, LOC_Os05g40550, LOC_Os05g41220, LOC_Os05g41240, LOC_Os05g43576,
LOC_Os05g43790, LOC_Os05g43810, LOC_Os05g43930, LOC_Os05g44470, LOC_Os05g44490, LOC_Os05g44720, LOC_Os05g45340, LOC_Os05g46840, LOC_Os05g48010, LOC_Os05g49540, LOC_Os05g49990, LOC_Os05g50100, LOC_Os05g50470, LOC_Os05g51310, LOC_Os05g51380, LOC_Os05g51530, LOC_Os05g51710, LOC_Os06g02160, LOC_Os06g04590, LOC_Os06g04640, LOC_Os06g05520, LOC_Os06g05870, LOC_Os06g05960, LOC_Os06g06430, LOC_Os06g06950,
LOC_Os06g07170, LOC_Os06g09100, LOC_Os06g09420, LOC_Os06g09970, LOC_Os06g11230, LOC_Os06g12990, LOC_Os06g13010, LOC_Os06g15470, LOC_Os06g18150, LOC_Os06g19430, LOC_Os06g19800, LOC_Os06g20030, LOC_Os06g20040, LOC_Os06g20090, LOC_Os06g20570, LOC_Os06g22450, LOC_Os06g22550, LOC_Os06g23780, LOC_Os06g24580, LOC_Os06g24594, LOC_Os06g27870, LOC_Os06g27910, LOC_Os06g27940, LOC_Os06g29460, LOC_Os06g29679,
LOC_Os06g32110, LOC_Os06g32590, LOC_Os06g32674, LOC_Os06g33280, LOC_Os06g33520, LOC_Os06g36690, LOC_Os06g38600, LOC_Os06g39900, LOC_Os06g40704, LOC_Os06g41190, LOC_Os06g42000, LOC_Os06g42420, LOC_Os06g42480, LOC_Os06g43320, LOC_Os06g44380, LOC_Os06g45580, LOC_Os06g46050, LOC_Os06g46060, LOC_Os06g46250, LOC_Os06g46434, LOC_Os06g46436, LOC_Os06g46970, LOC_Os06g47110, LOC_Os06g48510, LOC_Os06g48830,
LOC_Os06g48880, LOC_Os06g49350, LOC_Os06g49380, LOC_Os06g50840, LOC_Os06g50850, LOC_Os07g01170, LOC_Os07g03790, LOC_Os07g03960, LOC_Os07g04070, LOC_Os07g05050, LOC_Os07g05190, LOC_Os07g06830, LOC_Os07g06900, LOC_Os07g07880, LOC_Os07g08960, LOC_Os07g09290, LOC_Os07g10400, LOC_Os07g10910, LOC_Os07g13710, LOC_Os07g14010, LOC_Os07g15050, LOC_Os07g15600, LOC_Os07g15910, LOC_Os07g17470, LOC_Os07g18020,
LOC_Os07g18680, LOC_Os07g20100, LOC_Os07g20300, LOC_Os07g20470, LOC_Os07g22120, LOC_Os07g22498, LOC_Os07g24180, LOC_Os07g25160, LOC_Os07g27040, LOC_Os07g27290, LOC_Os07g28430, LOC_Os07g28860, LOC_Os07g28930, LOC_Os07g29920, LOC_Os07g30310, LOC_Os07g31070, LOC_Os07g31130, LOC_Os07g31840, LOC_Os07g32230, LOC_Os07g34650, LOC_Os07g35260, LOC_Os07g35920, LOC_Os07g36490, LOC_Os07g36770, LOC_Os07g37050,
LOC_Os07g37720, LOC_Os07g38970, LOC_Os07g41320, LOC_Os07g44220, LOC_Os07g44330, LOC_Os07g44370, LOC_Os07g45720, LOC_Os07g46560, LOC_Os07g46770, LOC_Os07g48290, LOC_Os07g48550, LOC_Os07g48760, LOC_Os07g48890, LOC_Os07g49370, LOC_Os08g01120, LOC_Os08g02280, LOC_Os08g03080, LOC_Os08g03330, LOC_Os08g04230, LOC_Os08g04290, LOC_Os08g04500, LOC_Os08g05640, LOC_Os08g05700, LOC_Os08g07380, LOC_Os08g09830,
LOC_Os08g09840, LOC_Os08g10010, LOC_Os08g10870, LOC_Os08g13510, LOC_Os08g15030, LOC_Os08g15230, LOC_Os08g15970, LOC_Os08g16940, LOC_Os08g18044, LOC_Os08g20420, LOC_Os08g22400, LOC_Os08g23140, LOC_Os08g24800, LOC_Os08g24990, LOC_Os08g26220, LOC_Os08g26880, LOC_Os08g27640, LOC_Os08g28214, LOC_Os08g28980, LOC_Os08g29460, LOC_Os08g30150, LOC_Os08g30280, LOC_Os08g30634, LOC_Os08g30790, LOC_Os08g30990,
LOC_Os08g31020, LOC_Os08g32000, LOC_Os08g32590, LOC_Os08g34070, LOC_Os08g34580, LOC_Os08g34840, LOC_Os08g34984, LOC_Os08g35350, LOC_Os08g36560, LOC_Os08g37690, LOC_Os08g37750, LOC_Os08g38300, LOC_Os08g38310, LOC_Os08g39630, LOC_Os08g40060, LOC_Os08g40140, LOC_Os08g40510, LOC_Os08g42030, LOC_Os08g43080, LOC_Os08g43380, LOC_Os08g43590, LOC_Os09g02320, LOC_Os09g02370, LOC_Os09g02700, LOC_Os09g03410,
LOC_Os09g03870, LOC_Os09g04890, LOC_Os09g06600, LOC_Os09g06770, LOC_Os09g06930, LOC_Os09g09370, LOC_Os09g09510, LOC_Os09g10100, LOC_Os09g10190, LOC_Os09g10210, LOC_Os09g10780, LOC_Os09g10870, LOC_Os09g11510, LOC_Os09g11610, LOC_Os09g11730, LOC_Os09g11960, LOC_Os09g12830, LOC_Os09g13260, LOC_Os09g13410, LOC_Os09g13570, LOC_Os09g14150, LOC_Os09g15850, LOC_Os09g16680, LOC_Os09g16740, LOC_Os09g16950,
LOC_Os09g17360, LOC_Os09g17550, LOC_Os09g19450, LOC_Os09g19510, LOC_Os09g19910, LOC_Os09g19920, LOC_Os09g19970, LOC_Os09g20900, LOC_Os09g21270, LOC_Os09g21802, LOC_Os09g23640, LOC_Os09g26080, LOC_Os09g26970, LOC_Os09g27050, LOC_Os09g27370, LOC_Os09g27700, LOC_Os09g28520, LOC_Os09g28590, LOC_Os09g28830, LOC_Os09g29360, LOC_Os09g31400, LOC_Os09g32410, LOC_Os09g33850, LOC_Os09g34280, LOC_Os09g35530,
LOC_Os09g35930, LOC_Os09g36420, LOC_Os09g36450, LOC_Os09g36860, LOC_Os09g37040, LOC_Os10g01984, LOC_Os10g02480, LOC_Os10g02750, LOC_Os10g02770, LOC_Os10g03160, LOC_Os10g03380, LOC_Os10g03540, LOC_Os10g03690, LOC_Os10g04750, LOC_Os10g05120, LOC_Os10g05910, LOC_Os10g06220, LOC_Os10g08160, LOC_Os10g08530, LOC_Os10g10929, LOC_Os10g11170, LOC_Os10g12270, LOC_Os10g17660, LOC_Os10g20260, LOC_Os10g20560,
LOC_Os10g21020, LOC_Os10g21212, LOC_Os10g21406, LOC_Os10g21930, LOC_Os10g22110, LOC_Os10g22394, LOC_Os10g24910, LOC_Os10g25000, LOC_Os10g25090, LOC_Os10g28070, LOC_Os10g28370, LOC_Os10g33010, LOC_Os10g33204, LOC_Os10g35490, LOC_Os10g35550, LOC_Os10g35690, LOC_Os10g37090, LOC_Os10g39100, LOC_Os10g39480, LOC_Os10g39910, LOC_Os10g40130, LOC_Os10g40680, LOC_Os10g41590, LOC_Os10g41970, LOC_Os11g01872,
LOC_Os11g02000, LOC_Os11g02840, LOC_Os11g02850, LOC_Os11g03190, LOC_Os11g03340, LOC_Os11g04200, LOC_Os11g04270, LOC_Os11g04274, LOC_Os11g04280, LOC_Os11g04281, LOC_Os11g04450, LOC_Os11g05550, LOC_Os11g06230, LOC_Os11g06480, LOC_Os11g08860, LOC_Os11g09360, LOC_Os11g09478, LOC_Os11g10600, LOC_Os11g11110, LOC_Os11g11256, LOC_Os11g11720, LOC_Os11g11810, LOC_Os11g12200, LOC_Os11g12270, LOC_Os11g13580,
LOC_Os11g13694, LOC_Os11g14080, LOC_Os11g15490, LOC_Os11g16410, LOC_Os11g16540, LOC_Os11g17430, LOC_Os11g18120, LOC_Os11g18260, LOC_Os11g18750, LOC_Os11g19830, LOC_Os11g22000, LOC_Os11g22480, LOC_Os11g22590, LOC_Os11g22960, LOC_Os11g24006, LOC_Os11g24630, LOC_Os11g24930, LOC_Os11g25454, LOC_Os11g25970, LOC_Os11g26560, LOC_Os11g26630, LOC_Os11g26660, LOC_Os11g27110, LOC_Os11g27400, LOC_Os11g27990,
LOC_Os11g28340, LOC_Os11g28570, LOC_Os11g28860, LOC_Os11g31020, LOC_Os11g32170, LOC_Os11g32310, LOC_Os11g33000, LOC_Os11g34310, LOC_Os11g34900, LOC_Os11g35590, LOC_Os11g37700, LOC_Os11g37800, LOC_Os11g37870, LOC_Os11g38070, LOC_Os11g38230, LOC_Os11g39630, LOC_Os11g39990, LOC_Os11g40870, LOC_Os11g42390, LOC_Os11g42590, LOC_Os11g42610, LOC_Os11g42770, LOC_Os11g44060, LOC_Os11g44280, LOC_Os11g44380,
LOC_Os11g45030, LOC_Os11g45060, LOC_Os11g45190, LOC_Os11g45520, LOC_Os11g47010, LOC_Os11g47220, LOC_Os11g47229, LOC_Os11g47290, LOC_Os11g47432, LOC_Os12g02610, LOC_Os12g02840, LOC_Os12g03920, LOC_Os12g04030, LOC_Os12g05290, LOC_Os12g06910, LOC_Os12g07060, LOC_Os12g07520, LOC_Os12g09000, LOC_Os12g09630, LOC_Os12g10280, LOC_Os12g10410, LOC_Os12g11020, LOC_Os12g11270, LOC_Os12g11880, LOC_Os12g13030,
LOC_Os12g14580, LOC_Os12g14610, LOC_Os12g15400, LOC_Os12g15730, LOC_Os12g16390, LOC_Os12g16590, LOC_Os12g16760, LOC_Os12g18374, LOC_Os12g18810, LOC_Os12g18930, LOC_Os12g19040, LOC_Os12g19420, LOC_Os12g19510, LOC_Os12g21690, LOC_Os12g21784, LOC_Os12g24730, LOC_Os12g25520, LOC_Os12g26080, LOC_Os12g26140, LOC_Os12g26750, LOC_Os12g27330, LOC_Os12g28760, LOC_Os12g30510, LOC_Os12g30790, LOC_Os12g30824,
LOC_Os12g35420, LOC_Os12g35950, LOC_Os12g36540, LOC_Os12g36730, LOC_Os12g36960, LOC_Os12g37180, LOC_Os12g37710, LOC_Os12g37920, LOC_Os12g38750, LOC_Os12g38930, LOC_Os12g39610, LOC_Os12g39780, LOC_Os12g39900, LOC_Os12g40010, LOC_Os12g40840, LOC_Os12g40920, LOC_Os12g41450, LOC_Os12g41590, LOC_Os12g41800, LOC_Os12g42110, LOC_Os12g42830, LOC_Os12g43580, LOC_Os12g43670, LOC_Os12g43840, LOC_Os12g44300,
LOC_Os12g44360
